Pathway: Styrene degradation - Pseudoalteromonas maricaloris DSM 15914
KEGG pathway pmaz00643
Organism: Pseudoalteromonas maricaloris DSM 15914 (Prokaryotes > Bacteria > other Gammaproteobacteria > Pseudoalteromonas)
The steps and any description are KEGG's general ones. This genome's genes are matched to them by orthology.
Class: Metabolism > Xenobiotics biodegradation and metabolism

## Reactions
* Homogentisate => 4-Maleylacetoacetate. Homogentisate + Oxygen <=> 4-Maleylacetoacetate (R02519, EC 1.13.11.5). Catalysed by homogentisate 1,2-dioxygenase: hmgA (R5H13_20300).
* 4-Maleylacetoacetate <=> 4-Fumarylacetoacetate (R03181, EC 5.2.1.2). Catalysed by maleylacetoacetate isomerase: maiA (R5H13_20295).
* 4-Fumarylacetoacetate => Fumarate + Acetoacetate. Acetoacetate + Fumarate <=> 4-Fumarylacetoacetate + H2O (R01364, EC 3.7.1.2). Catalysed by fumarylacetoacetase: fahA (R5H13_14785).
* Acrylamide => Acrylic acid. Acrylic acid + Ammonia <=> Acrylamide + H2O (R05551, EC 3.5.1.4). Catalysed by amidase: R5H13_12275, R5H13_22475.
* 2-Phenylacetamide => Phenylacetic acid. 2-Phenylacetamide + H2O <=> Phenylacetic acid + Ammonia (R02540, EC 3.5.1.4). Catalysed by amidase: R5H13_12275, R5H13_22475.
